Organism: Manihot esculenta
Source: MapMan bin assignment (MapMan store resource 540)

Genes assigned to this bin (1):
- LOC110612856 (uncharacterized LOC110612856)

MapMan bin: RNA processing > RNA homeostasis > NMD Nonsense-Mediated Decay > SMG1C protein kinase complex > component SMG8
Identifier: 16.4.6.2.2
Parent bin: RNA processing > RNA homeostasis > NMD Nonsense-Mediated Decay > SMG1C protein kinase complex
